Organism: Maudiozyma barnettii. Proteins placed by automatic annotation (unreviewed entries).

Member: tRNA carboxymethyluridine synthase (EC 2.3.1.311). Genes: KABA2_07S04730 (A0A8H2ZJA5)
  uridine(34) in tRNA + acetyl-CoA + S-adenosyl-L-methionine + H2O = 5-(carboxymethyl)uridine(34) in tRNA + 5'-deoxyadenosine + L-methionine + CoA + 2 H(+) [RHEA:61020]
Other members. Genes: NCS6 (KABA2_01S03344, A0A8H2VB29), NCS2 (KABA2_01S10868, A0A8H2VBM5), KABA2_02S10406 (A0A8H2VD69), URM1 (KABA2_03S11968, A0A8H2VEK5), KABA2_07S04466 (A0A8H2VI06), KABA2_09S04972 (A0A8H2VIQ8), KABA2_14S00308 (A0A8H2ZK73), KABA2_08S05676 (A0A8H2ZLK0)

Pathway: 5-methoxycarbonylmethyl-2-thiouridine-tRNA biosynthesis (trna modification) in Maudiozyma barnettii.
